# ABC transporters - Halorubrum ruber
KEGG pathway hss02010
Organism: Halorubrum ruber (Prokaryotes > Archaea > Methanobacteriota > Halorubrum)
The steps and any description are KEGG's general ones. This genome's genes are matched to them by orthology.
Class: Environmental Information Processing > Membrane transport

Interactions and regulation (reference wiring, genes placed by orthology)
  Orthophosphate is linked to the complex of pstB/J7656_05560 [pstB] + pstA + pstC + J7656_05575 [pstS]/J7656_13530 [pstS] (relation type not given).
  Tungstate is linked to the complex of J7656_04505 [tupC] + J7656_04500 [tupB] + J7656_04495 [tupA]/J7656_11760 [tupA] (relation type not given).
  Orthophosphoric monoester is linked to the complex of phnC + J7656_14700 [phnE] + J7656_14690 [phnD] (relation type not given).
  Alkanesulfonate is linked to the complex of J7656_03985 [ssuB]/J7656_10545 [ssuB] + J7656_03980 [ssuC]/J7656_10540 [ssuC] + J7656_03975 [ssuA]/J7656_10535 [ssuA] (relation type not given).
  Thiamine is linked to the complex of J7656_01695 [thiQ] + J7656_01700 [thiP] + J7656_01705 [thiB] (relation type not given).
  Fe3+ is linked to the complex of J7656_11245 [afuC]/J7656_13295 [afuC] + J7656_00390 [afuB]/J7656_11250 [afuB] + J7656_00420 [afuA] (relation type not given).
  Maltose/Maltodextrin is linked to ugpC/J7656_06765 [msmX]/J7656_12560 [msmX] (relation type not given).
  Galactose oligosaccharide/Cyclomaltodextrin/Maltodextrin is linked to the complex of ugpC/J7656_06765 [msmX]/J7656_12560 [msmX] + J7656_12545 [ganQ] + J7656_12550 [ganP] + J7656_12555 [cycB] (relation type not given).
  L-Valine/L-Leucine/L-Isoleucine is linked to the complex of J7656_04105 [livF] group (J7656_04105 [livF], J7656_06645 [livF], J7656_06920 [livF], J7656_10440 [livF]) + J7656_04110 [livG] group (J7656_04110 [livG], J7656_06650 [livG], J7656_06925 [livG], J7656_10445 [livG]) + J7656_04115 [livM] group (J7656_04115 [livM], J7656_06655 [livM], J7656_06910 [livM], J7656_10450 [livM]) + J7656_04120 [livH] group (J7656_04120 [livH], J7656_06660 [livH], J7656_06915 [livH], J7656_10455 [livH]) + J7656_06665 [livK] (relation type not given).
  Melibiose/Raffinose/Isomaltotriose is linked to ugpC/J7656_06765 [msmX]/J7656_12560 [msmX] (relation type not given).
  Mannitol/D-Sorbitol is linked to ugpC/J7656_06765 [msmX]/J7656_12560 [msmX] (relation type not given).
  Sucrose/Maltose/alpha,alpha-Trehalose is linked to ugpC/J7656_06765 [msmX]/J7656_12560 [msmX] (relation type not given).
  alpha,alpha-Trehalose/Maltose is linked to the complex of J7656_06770 [thuG] + J7656_06775 [thuF] + J7656_06780 [thuE] (relation type not given).
  Cellobiose is linked to ugpC/J7656_06765 [msmX]/J7656_12560 [msmX] (relation type not given).
  alpha-1,5-L-Arabinobiose/alpha-1,5-L-Arabinotriose/alpha-1,5-L-Arabinotetraose is linked to ugpC/J7656_06765 [msmX]/J7656_12560 [msmX] (relation type not given).
  Chitobiose is linked to ugpC/J7656_06765 [msmX]/J7656_12560 [msmX] (relation type not given).
  D-Glucose/D-Mannose is linked to the complex of ugpC/J7656_06765 [msmX]/J7656_12560 [msmX] + J7656_02420 [gtsC] + J7656_02425 [gtsB] + J7656_02430 [gtsA] (relation type not given).
  Adenosine/Inosine/Uridine is linked to the complex of J7656_08560 [bmpA]/J7656_09210 [bmpA] + J7656_08575 [nupC]/J7656_09195 [nupC] + J7656_08565 [nupA]/J7656_09205 [nupA] + J7656_08570 [nupB]/J7656_09200 [nupB] (relation type not given).
  Zinc cation is linked to the complex of J7656_10650 [znuC] + J7656_10645 [znuB] + J7656_10655 [znuA] (relation type not given).
  Biotin is linked to the complex of J7656_13555 [bioN] + J7656_13560 [bioM] + J7656_13565 [bioY] (relation type not given).
  Biotin is linked to J7656_13565 [bioY] (relation type not given).

Genes
  J7656_04495: substrate-binding domain-containing protein [K05772]
  J7656_11760: substrate-binding domain-containing protein [K05772]
  J7656_04500: ABC transporter permease [K05773]
  J7656_04505: phosphate ABC transporter ATP-binding protein [K06857; EC 7.3.2.6]
  J7656_03975: ABC transporter substrate-binding protein [K15553]
  J7656_10535: aliphatic sulfonate ABC transporter substrate-binding protein [K15553]
  J7656_03980: ABC transporter permease [K15554]
  J7656_10540: ABC transporter permease [K15554]
  J7656_03985: ABC transporter ATP-binding protein [K15555; EC 7.6.2.14]
  J7656_10545: ABC transporter ATP-binding protein [K15555; EC 7.6.2.14]
  J7656_00420: extracellular solute-binding protein [K02012]
  J7656_00390: iron ABC transporter permease [K02011]
  J7656_11250: iron ABC transporter permease [K02011]
  J7656_11245: ABC transporter ATP-binding protein [K02010; EC 7.2.2.7]
  J7656_13295: ABC transporter ATP-binding protein [K02010; EC 7.2.2.7]
  J7656_01705: thiamine ABC transporter substrate-binding protein [K02064]
  J7656_01700: iron ABC transporter permease [K02063]
  J7656_01695: ABC transporter ATP-binding protein [K02062; EC 7.6.2.15]
  ugpC (J7656_02415): sn-glycerol-3-phosphate ABC transporter ATP-binding protein UgpC [K10112; EC 7.5.2.-]
  J7656_06765: ABC transporter ATP-binding protein [K10112; EC 7.5.2.-]
  J7656_12560: ABC transporter ATP-binding protein [K10112; EC 7.5.2.-]
  J7656_12555: extracellular solute-binding protein [K15770]
  J7656_12550: sugar ABC transporter permease [K15771]
  J7656_12545: ABC transporter permease subunit [K15772]
  J7656_06780: extracellular solute-binding protein [K10236]
  J7656_06775: sugar ABC transporter permease [K10237]
  J7656_06770: carbohydrate ABC transporter permease [K10238]
  J7656_08560: BMP family ABC transporter substrate-binding protein [K07335]
  J7656_09210: BMP family ABC transporter substrate-binding protein [K07335]
  J7656_08570: ABC transporter permease [K23535]
  J7656_09200: ABC transporter permease [K23535]
  J7656_08575: ABC transporter permease [K23536]
  J7656_09195: ABC transporter permease [K23536]
  J7656_08565: ABC transporter ATP-binding protein [K23537]
  J7656_09205: ABC transporter ATP-binding protein [K23537]
  J7656_02430: carbohydrate ABC transporter substrate-binding protein [K17315]
  J7656_02425: sugar ABC transporter permease [K17316]
  J7656_02420: carbohydrate ABC transporter permease [K17317]
  J7656_05575: PstS family phosphate ABC transporter substrate-binding protein [K02040]
  J7656_13530: PstS family phosphate ABC transporter substrate-binding protein [K02040]
  pstC (J7656_05570): phosphate ABC transporter permease subunit PstC [K02037]
  pstC (J7656_13525): phosphate ABC transporter permease subunit PstC [K02037]
  pstA (J7656_05565): phosphate ABC transporter permease PstA [K02038]
  pstA (J7656_13520): phosphate ABC transporter permease PstA [K02038]
  J7656_05560: phosphate ABC transporter ATP-binding protein [K02036; EC 7.3.2.1]
  pstB (J7656_13515): phosphate ABC transporter ATP-binding protein [K02036; EC 7.3.2.1]
  J7656_14690: phosphate/phosphite/phosphonate ABC transporter substrate-binding protein [K02044]
  J7656_14700: phosphate/phosphonate ABC transporter permease [K02042]
  phnC (J7656_14695): phosphonate ABC transporter ATP-binding protein [K02041; EC 7.3.2.2]
  J7656_06665: ABC transporter substrate-binding protein [K01999]
  J7656_04120: branched-chain amino acid ABC transporter permease [K01997]
  J7656_06660: branched-chain amino acid ABC transporter permease [K01997]
  J7656_06915: branched-chain amino acid ABC transporter permease [K01997]
  J7656_10455: branched-chain amino acid ABC transporter permease [K01997]
  J7656_04115: branched-chain amino acid ABC transporter permease [K01998]
  J7656_06655: branched-chain amino acid ABC transporter permease [K01998]
  J7656_06910: branched-chain amino acid ABC transporter permease [K01998]
  J7656_10450: branched-chain amino acid ABC transporter permease [K01998]
  J7656_04110: ABC transporter ATP-binding protein [K01995]
  J7656_06650: ABC transporter ATP-binding protein [K01995]
  J7656_06925: ABC transporter ATP-binding protein [K01995]
  J7656_10445: ABC transporter ATP-binding protein [K01995]
  J7656_04105: ABC transporter ATP-binding protein [K01996]
  J7656_06645: ABC transporter ATP-binding protein [K01996]
  J7656_06920: ABC transporter ATP-binding protein [K01996]
  J7656_10440: ABC transporter ATP-binding protein [K01996]
  J7656_10655: zinc ABC transporter substrate-binding protein [K09815]
  J7656_10645: metal ABC transporter permease [K09816]
  J7656_10650: metal ABC transporter ATP-binding protein [K09817; EC 7.2.2.20]
  J7656_13565: biotin transporter BioY [K03523]
  J7656_13555: energy-coupling factor transporter transmembrane protein EcfT [K16783]
  J7656_13560: ABC transporter ATP-binding protein [K16784; EC 7.6.2.-]
  J7656_07305: ABC transporter ATP-binding protein [K19340]
  J7656_07310: right-handed parallel beta-helix repeat-containing protein [K07218]
  J7656_14375: ABC transporter ATP-binding protein [K11085; EC 7.5.2.6]
